Organism: Oropetium thomaeum
Source: PlantRegMap
Method: promoter motif matches that lie in conserved elements or pass the FunTFBS conservation filter

Targets with a functional binding site (FunTFBS) (4):
Oropetium_20150105_00896, Oropetium_20150105_27498, Oropetium_20150105_19233, Oropetium_20150105_05650

Targets with a motif in a conserved element (17):
Oropetium_20150105_18675, Oropetium_20150105_00948, Oropetium_20150105_03190, Oropetium_20150105_26733, Oropetium_20150105_06074, Oropetium_20150105_16916, Oropetium_20150105_16606, Oropetium_20150105_03363, Oropetium_20150105_17476, Oropetium_20150105_18053, Oropetium_20150105_05483, Oropetium_20150105_07892, Oropetium_20150105_15254, Oropetium_20150105_26937, Oropetium_20150105_27645, Oropetium_20150105_20993, Oropetium_20150105_17109

Regulon: Oropetium_20150105_13419 targets
